Pathway: RNA degradation - Azospirillum humicireducens
KEGG pathway ahu03018
Organism: Azospirillum humicireducens (Prokaryotes > Bacteria > Alphaproteobacteria > Azospirillum)
Derived from the reference map by orthology, which does not show that the pathway is active here.
Class: Genetic Information Processing > Folding, sorting and degradation

The correct processing, quality control and turnover of cellular RNA molecules are critical to many aspects in the expression of genetic information. In eukaryotes, two major pathways of mRNA decay exist and both pathways are initiated by poly(A) shortening of the mRNA. In the 5' to 3' pathway, this is followed by decapping which then permits the 5' to 3' exonucleolytic degradation of transcripts. In the 3' to 5' pathway, the exosome, a large multisubunit complex, plays a key role. The exosome exists in archaeal cells, too. In bacteria, endoribonuclease E, a key enzyme involved in RNA decay and processing, organizes a protein complex called degradosome. RNase E or R interacts with the phosphate-dependent exoribonuclease polynucleotide phosphorylase, DEAD-box helicases, and additional factors in the RNA-degrading complex.

## Genes
- A6A40_09560: RNA pyrophosphohydrolase [K08311; EC 3.6.1.-]
- A6A40_01595: ribonuclease E/G [K08300; EC 3.1.26.12]
- A6A40_15185: phosphopyruvate hydratase [K01689; EC 4.2.1.11]
- A6A40_21795: phosphopyruvate hydratase [K01689; EC 4.2.1.11]
- pnp (A6A40_12330): polyribonucleotide nucleotidyltransferase [K00962; EC 2.7.7.8]
- rnr (A6A40_08910): ribonuclease R [K12573; EC 3.1.13.1]
- recQ (A6A40_00870): DNA helicase RecQ [K03654; EC 5.6.2.4]
- rho (A6A40_12190): transcription termination factor Rho [K03628]
- A6A40_08515: MBL fold hydrolase [K12574; EC 3.1.-.-]
- A6A40_14280: ribonuclease J [K12574; EC 3.1.-.-]
- A6A40_11980: molecular chaperone DnaK [K04043]
- groL (A6A40_10690): chaperonin GroEL [K04077; EC 5.6.1.7]
- groEL (A6A40_28720): molecular chaperone GroEL [K04077; EC 5.6.1.7]
- A6A40_05195: RNA chaperone Hfq [K03666]
- A6A40_05055: RNA degradosome polyphosphate kinase [K00937; EC 2.7.4.1]
- A6A40_05070: CCA tRNA nucleotidyltransferase [K00970; EC 2.7.7.19]
